Arginine and proline metabolism in Avrilella dinanensis
Subsystem of 2008672.3 (emmamglass/ProbioticsAndWomensHealth), a genome-scale metabolic model of Avrilella dinanensis. It holds 21 reactions and 20 genes.
The model file names no subsystems; reactions are grouped by the subsystem or pathway that their identifiers have in BiGG, VMH, KEGG or MetaCyc, so a group may be only a fragment of its pathway.
The model names genes by KEGG entries, such as sld:T261_0279. These are probably homologs, not this organism's own genes.

1. N4-Acetylaminobutanal:NAD+ oxidoreductase, EC 1.2.1.3
   N4-Acetylaminobutanal + H2O + NAD <=> 4-Acetamidobutanoate + NADH + 2 H+  (cytosol)
   Genes: sld:T261_0279 or falb:HYN59_04140

2. 4-Aminobutyraldehyde:NAD+ oxidoreductase, EC 1.2.1.3
   4-Aminobutanal + H2O + NADP <=> GABA + NADPH + 2 H+  (cytosol)
   Genes: sld:T261_0279 or falb:HYN59_04140

3. 1-pyrroline dehydrogenase, EC 1.2.1.-, 1.2.1.19, 1.2.1.3
   H2O + NAD + 4-Aminobutanal <=> NADH + 2 H+ + GABA  (cytosol)
   Genes: sld:T261_0279 or falb:HYN59_04140

4. L-Ornithine:2-oxo-acid aminotransferase, EC 2.6.1.13
   Ornithine + 2-Oxoglutarate <=> L-Glutamate5-semialdehyde + L-Glutamate  (cytosol)
   Genes: mpw:MPR_1736

5. Amino-Acid N-Acetyltransferase, EC 2.3.1.1
   Acetyl-CoA + L-Glutamate => CoA + N-Acetyl-L-glutamate + H+  (cytosol)
   Genes: dsy:DSY1415 or sul:SYO3AOP1_0115

6. L-erythro-4-Hydroxyglutamate:2-oxoglutarate aminotransferase, EC 2.6.1.1, 2.6.1.23
   (2S,4R)-2-amino-4-hydroxypentanedioate + 2-Oxoglutarate <=> (2R)-2-hydroxy-4-oxopentanedioate + L-Glutamate  (cytosol)
   Genes: fpo:FPG3_02165 or fin:KQS_08725

7. 2-N-acetyl-L-ornithine:2-oxoglutarate 5-aminotransferase, EC 2.6.1.11
   N-Acetylornithine + 2-Oxoglutarate <=> 2-Acetamido-5-oxopentanoate + L-Glutamate  (cytosol)
   Genes: fcr:HYN56_14170

8. L-Glutamate 5-semialdehyde:NAD+ oxidoreductase, EC 1.2.1.88, 1.5.1.12
   H2O + NAD + L-Glutamate5-semialdehyde <=> NADH + L-Glutamate + 2 H+  (cytosol)
   Genes: mod:AS202_07590 or bbw:BDW_04290

9. ARGDC, EC 4.1.1.19
   L-Arginine + H+ <=> CO2 + Agmatine  (cytosol)
   Genes: ffa:FFWV33_14040

10. Agmatinase, EC 3.5.3.11
   Agmatine + H2O => Urea + Putrescine  (cytosol)
   Genes: sht:KO02_06860

11. Acetyl-Coa:Putrescine N-Acetyltransferase, EC 2.3.1.57
   Putrescine + Acetyl-CoA => N-Acetylputrescine + CoA + H+  (cytosol)
   Genes: fse:DI487_02850 or fnu:FN1057 or vil:CFK37_19375

12. AGMATINE-DEIMINASE-RXN, EC 3.5.3.12
   H2O + Agmatine => N-Carbamoylputrescine + NH3  (cytosol)
   Genes: caby:Cabys_877

13. 1-pyrroline-5-carboxylate reductase, EC 1.5.1.2
   L-Proline + NADP <=> 1-Pyrroline-5-carboxylate + NADPH + 2 H+  (cytosol)
   Genes: fpla:A4U99_07255

14. 1-pyrroline-5-carboxylate reductase, EC 1.5.1.2
   NAD + L-Proline <=> NADH + 2 H+ + 1-Pyrroline-5-carboxylate  (cytosol)
   Genes: fpla:A4U99_07255

15. HPROa, EC 1.5.1.2
   trans-4-Hydroxy-L-proline + NAD <=> 3-Hydroxy-L-1-pyrroline-5-carboxylate + NADH + 2 H+  (cytosol)
   Genes: fpla:A4U99_07255

16. L-hydroxyproline dehydrogenase (NADP), EC 1.5.1.2
   NADP + trans-4-Hydroxy-L-proline <=> NADPH + 2 H+ + 3-Hydroxy-L-1-pyrroline-5-carboxylate  (cytosol)
   Genes: fpla:A4U99_07255

17. 1-Pyrroline-4-hydroxy-2-carboxylate aminohydrolase (decyclizing), EC 3.5.4.22
   NH3 + 2,5-Dioxopentanoate => 1-Pyrroline-4-hydroxy-2-carboxylate + H2O + H+  (cytosol)
   Genes: kbs:EPA93_43780

18. 4-Guanidinobutanamide amidohydrolase, EC 3.5.1.4
   4-Guanidinobutanamide + H2O => 4-Guanidinobutanoate + NH3  (cytosol)
   Genes: lagg:B0E33_10030

19. L-erythro-4-Hydroxyglutamate:NAD+ oxidoreductase, EC 1.5.1.12, 1.5.99.8
   4-Hydroxy-L-glutamate + NADH + 2 H+ <=> L-4-Hydroxyglutamatesemialdehyde + H2O + NAD  (cytosol)
   Genes: mod:AS202_07590 or bbw:BDW_04290

20. ARGININE-DEIMINASE-RXN, EC 3.5.3.6
   H2O + L-Arginine => Citrulline + NH3  (cytosol)
   Genes: pgt:PGTDC60_0506

21. Carbamoyl-phosphate:L-ornithine carbamoyltransferase, EC 2.1.3.3
   Ornithine + Carbamoylphosphate => Phosphate + H+ + Citrulline  (cytosol)

Genes: dsy:DSY1415, sul:SYO3AOP1_0115, fse:DI487_02850, fnu:FN1057, vil:CFK37_19375, sht:KO02_06860, sld:T261_0279, falb:HYN59_04140, mpw:MPR_1736, fpo:FPG3_02165, fin:KQS_08725, ffa:FFWV33_14040, fpla:A4U99_07255, kbs:EPA93_43780, caby:Cabys_877, lagg:B0E33_10030, fcr:HYN56_14170, mod:AS202_07590, bbw:BDW_04290, pgt:PGTDC60_0506